Organism: Elaeis guineensis
Source: MapMan bin assignment (PLAZA 5.0)

Regulatory (1):
p5.00_sc00069_p0161

Regulatory (2):
p5.00_sc00044_p0140 p5.00_sc00111_p0007

MapMan bin: Protein translocation > plasmodesmata intercellular trafficking
Identifier: 23.6
Parent bin: Protein translocation
Child terms with annotated genes: Protein translocation > plasmodesmata intercellular trafficking > regulatory protein (SIEL) (1); Protein translocation > plasmodesmata intercellular trafficking > regulatory protein (MPB2C) (2)
